Purine nucleoside salvage in Paenibacillus psychroresistens

Class: Purine metabolism. Proteins placed by automatic annotation (unreviewed entries).

Member: purine-nucleoside phosphorylase (EC 2.4.2.1). Genes: EHS13_14400 (A0A6B8RIA2), EHS13_14395 (A0A6B8RIU3)
  a purine 2'-deoxy-D-ribonucleoside + phosphate = a purine nucleobase + 2-deoxy-alpha-D-ribose 1-phosphate [RHEA:36431]
